A KEGG organism pathway
Organism: Kineococcus radiotolerans (Prokaryotes > Bacteria > Actinomycetota > Kineococcus)
Projected from a reference pathway through KEGG orthologs, so not all of it need apply to this organism.

[Reaction sequence 1]
1. Pantothenate => D-4'-Phosphopantothenate. ATP + Pantothenate <=> ADP + D-4'-Phosphopantothenate (R03018, EC 2.7.1.33). Catalysed by type I pantothenate kinase: Krad_0723.
2. D-4'-Phosphopantothenate => (R)-4'-Phosphopantothenoyl-L-cysteine. CTP + D-4'-Phosphopantothenate + L-Cysteine <=> CMP + Diphosphate + (R)-4'-Phosphopantothenoyl-L-cysteine (R04231, EC 6.3.2.5). Catalysed by phosphopantothenoylcysteine decarboxylase / phosphopantothenate---cysteine ligase: Krad_2990.
3. (R)-4'-Phosphopantothenoyl-L-cysteine => Pantetheine 4'-phosphate. (R)-4'-Phosphopantothenoyl-L-cysteine <=> Pantetheine 4'-phosphate + CO2 (R03269, EC 4.1.1.36). Catalysed by phosphopantothenoylcysteine decarboxylase / phosphopantothenate---cysteine ligase: Krad_2990.
4. Pantetheine 4'-phosphate <=> Dephospho-CoA. ATP + Pantetheine 4'-phosphate <=> Diphosphate + Dephospho-CoA (R03035, EC 2.7.7.3). Catalysed by pantetheine-phosphate adenylyltransferase: Krad_1372.
5. Dephospho-CoA => CoA. ATP + Dephospho-CoA <=> ADP + CoA (R00130, EC 2.7.1.24). Catalysed by dephospho-CoA kinase: Krad_2943.

[Reaction sequence 2 (genes listed for only part of it)]
1. L-Valine <=> 3-Methyl-2-oxobutanoic acid. L-Valine + 2-Oxoglutarate <=> 3-Methyl-2-oxobutanoic acid + L-Glutamate (R01214, EC 2.6.1.42). Catalysed by branched-chain amino acid aminotransferase: Krad_1353.
2. 3-Methyl-2-oxobutanoic acid => 2-Dehydropantoate. 5,10-Methylenetetrahydrofolate + 3-Methyl-2-oxobutanoic acid + H2O <=> Tetrahydrofolate + 2-Dehydropantoate (R01226, EC 2.1.2.11). Catalysed by 3-methyl-2-oxobutanoate hydroxymethyltransferase: Krad_3298.
3. 2-Dehydropantoate <=> (R)-Pantoate. (R)-Pantoate + NADP+ <=> 2-Dehydropantoate + NADPH + H+ (R02472, EC 1.1.1.169). Catalysed by 2-dehydropantoate 2-reductase: Krad_4304.
4. New starting compound: L-Aspartate => beta-Alanine. Reaction R00489. No gene is listed for this step.
5. (R)-Pantoate + beta-Alanine => Pantothenate. ATP + (R)-Pantoate + beta-Alanine <=> AMP + Diphosphate + Pantothenate (R02473, EC 6.3.2.1). Catalysed by pantoate--beta-alanine ligase: Krad_0575.

[Further reactions]
  3-Aminopropanal => beta-Alanine. 3-Aminopropanal + NAD+ + H2O <=> beta-Alanine + NADH + H+ (R00904, EC 1.2.1.3). Catalysed by aldehyde dehydrogenase (NAD+): Krad_3928.
  CoA + Apo-[acyl-carrier protein] => Acyl-carrier protein + Adenosine 3',5'-bisphosphate. CoA + Apo-[acyl-carrier protein] <=> Adenosine 3',5'-bisphosphate + Acyl-carrier protein (R01625, EC 2.7.8.7). Catalysed by holo-[acyl-carrier protein] synthase: Krad_0725.
  Pyruvate => (S)-2-Acetolactate. (S)-2-Acetolactate + CO2 <=> 2 Pyruvate (R00226, EC 2.2.1.6). Catalysed by acetolactate synthase I/II/III large subunit: Krad_1335; acetolactate synthase I/III small subunit: Krad_1336.
  (S)-2-Acetolactate => (R)-2,3-Dihydroxy-3-methylbutanoate. (R)-2,3-Dihydroxy-3-methylbutanoate + NADP+ <=> (S)-2-Acetolactate + NADPH + H+ (R04439, EC 1.1.1.86). Catalysed by ketol-acid reductoisomerase: Krad_1337.
  (R)-2,3-Dihydroxy-3-methylbutanoate => 3-Methyl-2-oxobutanoic acid. (R)-2,3-Dihydroxy-3-methylbutanoate <=> 3-Methyl-2-oxobutanoic acid + H2O (R04441, EC 4.2.1.9). Catalysed by dihydroxy-acid dehydratase: Krad_1334, Krad_1909.
  5,6-Dihydrouracil => 3-Ureidopropionate. 5,6-Dihydrouracil + H2O <=> 3-Ureidopropionate (R02269, EC 3.5.2.2). Catalysed by dihydropyrimidinase: Krad_4267.
  3-Ureidopropionate => beta-Alanine. 3-Ureidopropionate + H2O <=> beta-Alanine + CO2 + Ammonia (R00905, EC 3.5.1.6). Catalysed by beta-ureidopropionase: Krad_4266; beta-ureidopropionase / N-carbamoyl-L-amino-acid hydrolase: Krad_4127.
  Pantetheine => Pantetheine 4'-phosphate. ATP + Pantetheine <=> ADP + Pantetheine 4'-phosphate (R02971, EC 2.7.1.33). Catalysed by type I pantothenate kinase: Krad_0723.
  N-((R)-Pantothenoyl)-L-cysteine => (R)-4'-Phosphopantothenoyl-L-cysteine. ATP + N-((R)-Pantothenoyl)-L-cysteine <=> ADP + (R)-4'-Phosphopantothenoyl-L-cysteine (R04391, EC 2.7.1.33). Catalysed by type I pantothenate kinase: Krad_0723.

[Compounds on the reference map, across all species]
CoA; Pyruvate; L-Aspartate; Adenosine 3',5'-bisphosphate; L-Cysteine; beta-Alanine; Uracil; 3-Methyl-2-oxobutanoic acid; L-Valine; Acyl-carrier protein; 5,6-Dihydrouracil; (R)-Pantoate; Spermine; Pantetheine; Pantothenate; Dephospho-CoA; 2-Dehydropantoate; (R)-4-Dehydropantoate; (R)-3,3-Dimethylmalate; Pantetheine 4'-phosphate; 3-Ureidopropionate; D-4'-Phosphopantothenate; Apo-[acyl-carrier protein]; N-((R)-Pantothenoyl)-L-cysteine; (R)-2,3-Dihydroxy-3-methylbutanoate; (R)-4'-Phosphopantothenoyl-L-cysteine; 3-Aminopropanal; Pantothenol; (S)-2-Acetolactate; (R)-4-Phosphopantoate

Name of this pathway: Pantothenate and CoA biosynthesis - Kineococcus radiotolerans
KEGG pathway kra00770
Class: Metabolism > Metabolism of cofactors and vitamins

[Modules complete in this genome]
  Valine/isoleucine biosynthesis, pyruvate => valine / 2-oxobutanoate => isoleucine (M00019)
  Coenzyme A biosynthesis, pantothenate => CoA (M00120)

[Related pathways]
  Glycolysis / Gluconeogenesis; Pyrimidine metabolism; Alanine, aspartate and glutamate metabolism; Cysteine and methionine metabolism; Arginine and proline metabolism; beta-Alanine metabolism; Propanoate metabolism
